Phospholipid metabolism in Nocardia macrotermitis

Class: Lipid metabolism. Proteins placed by automatic annotation (unreviewed entries).

Other members. Genes: pgsA1 (NRB20_04640, A0A7K0CV61), pgsA2 (NRB20_19080, A0A7K0D1J6)
